EMBL GEMs Oceaniovalibus guishaninsula JLT2003: Exchange and demand reactions
Organism: Oceaniovalibus guishaninsula JLT2003
147 reactions.

Boundary reactions, extracellular space, both ways: (S)-Propane-1,2-diol; D-Glucose; H2O; 2',3'-Cyclic AMP; 2',3'-Cyclic CMP; 2',3'-Cyclic GMP; 2',3'-Cyclic UMP; H+; 2-Phosphoglycolate; L-Leucine; 3'-AMP; 3'-cmp; 3'-GMP; 3-Methylbutanoic acid; 3'-UMP; 4-Aminobenzoate; 4-Hydroxybenzoate; L-Alanine; Chloride; Dextrin; Acetaldehyde; Acetate; N-Acetylneuraminate; Phosphate; R Acetoin; Adenosine; Ammonium; Agmatine; L-Asparagine; D-Alanine; L-Glutamine; Glycine; L-Serine; Allantoin; Maltose; N-Acetyl-D-glucosamine(anhydrous)N-Acetylmuramic acid; D Arabinose; Fe3+; L-Lysine; L-Aspartate; Potassium; L-Proline; Methanol; Butanesulfonate; Butyrate (n-C4:0); Benzoate; Calcium; Catechol; Choline sulfate; Citrate; Magnesium; Mn2+; Co2+; Zinc; Succinate; Formate; CO2; Coenzyme A; Core oligosaccharide lipid A; Cu2+; O2; Cytidine; Diacetyl; Decanoate (n-C10:0); D-Serine; 1-deoxy-D-xylulose; Ethanolamine; Ethanesulfonate; Ethanol; H2; D-Fructose 6-phosphate; Fe2+; Enterochelin; Fe-enterobactin; Sn-Glycero-3-phosphocholine; Sn-Glycero-3-phosphoethanolamine; D-Galactonate; D-Gluconate; D-Glucuronate; Glycerol 3-phosphate; Glycine betaine; Glycerol 2-phosphate; Glycerol; Guanosine; Guanine; Hydrogen sulfide; Hexanesulfonate; 4-Hydroxyphenylacetate; Hypoxanthine; Taurine; Isobutyrate; L-Isoleucine; Indole; Isethionic acid; KDO(2)-lipid IV(A); L-Lactate; Maltoheptaose; Two linked disacharide pentapeptide murein units (uncrosslinked, middle of chain); Two disacharide linked murein units, pentapeptide crosslinked tetrapeptide (A2pm->D-ala) (middle of chain); Three disacharide linked murein units (pentapeptide crosslinked tetrapeptide (A2pm->D-ala) tetrapeptide corsslinked tetrapeptide (A2pm->D-ala)) (middle of chain); Two disacharide linked murein units, tetrapeptide corsslinked tetrapeptide (A2pm->D-ala) (middle of chain); Three disacharide linked murein units (tetrapeptide crosslinked tetrapeptide (A2pm->D-ala) & tetrapeptide corsslinked tetrapeptide (A2pm->D-ala)) (middle of chain); Two linked disacharide pentapeptide and tetrapeptide murein units (uncrosslinked, middle of chain); Two linked disacharide tetrapeptide murein units (uncrosslinked, middle of chain); Two linked disacharide tetrapeptide and tripeptide murein units (uncrosslinked, middle of chain); Two linked disacharide pentapeptide and tripeptide murein units (uncrosslinked, middle of chain); Molybdate; Undecaprenyl diphosphate; Methanesulfonate; Nitrous oxide; NMN; Nitrite; Nitrate; Nitric oxide; (O16 antigen)x4 core oligosaccharide lipid A; Octanoate (n-C8:0); Phenylacetic acid; Phthiocerol dimycocerosate A (Mtb); (R)-Pantothenate; Propionate (n-C3:0); L-Prolinylglycine; Pyridoxine; Pyruvate; Sulfate; L-Valine; Spermidine; Urea; D-Ribose; Salmochelin-S4-Fe-III; Salmochelin-S4; Sulfur; Sucrose; Sulfoacetate; Thiamin; Toluene; Trehalose; Thiosulfate; Undecaprenyl phosphate; Uracil; D-Xylose.

Boundary reactions, cytosol, leaves the system: 2-Octaprenyl-6-hydroxyphenol; 5'-deoxyribose; Aminoacetaldehyde; Bis-molybdopterin guanine dinucleotide; Heme O; Lipoate (protein bound); Siroheme.